Pyruvate metabolism - Croceicoccus marinus
KEGG pathway cman00620
Organism: Croceicoccus marinus (Prokaryotes > Bacteria > Alphaproteobacteria > Croceicoccus)
Derived from the reference map by orthology, which does not show that the pathway is active here.
Class: Metabolism > Carbohydrate metabolism

Pyruvate oxidation, pyruvate => acetyl-CoA (module M00307, complete in this genome):
1) Pyruvate + Thiamin diphosphate => 2-(alpha-Hydroxyethyl)thiamine diphosphate. Pyruvate + Thiamin diphosphate <=> 2-(alpha-Hydroxyethyl)thiamine diphosphate + CO2 (R00014, EC 1.2.4.1). Catalysed by pyruvate dehydrogenase E1 component subunit alpha: A9D14_07910; pyruvate dehydrogenase E1 component subunit beta: A9D14_07905.
2) 2-(alpha-Hydroxyethyl)thiamine diphosphate + Enzyme N6-(lipoyl)lysine <=> [Dihydrolipoyllysine-residue acetyltransferase] S-acetyldihydrolipoyllysine + Thiamin diphosphate (R03270, EC 1.2.4.1). Catalysed by pyruvate dehydrogenase E1 component subunit alpha: A9D14_07910; pyruvate dehydrogenase E1 component subunit beta: A9D14_07905.
3) [Dihydrolipoyllysine-residue acetyltransferase] S-acetyldihydrolipoyllysine <=> Acetyl-CoA + Enzyme N6-(dihydrolipoyl)lysine. Acetyl-CoA + Enzyme N6-(dihydrolipoyl)lysine <=> CoA + [Dihydrolipoyllysine-residue acetyltransferase] S-acetyldihydrolipoyllysine (R02569, EC 2.3.1.12). Catalysed by pyruvate dehydrogenase E2 component (dihydrolipoyllysine-residue acetyltransferase): A9D14_07640, A9D14_15190, A9D14_16600.
  Alternative to steps 1-3: Pyruvate => Acetyl-CoA. Pyruvate + CoA + NAD+ <=> Acetyl-CoA + CO2 + NADH + H+ (R00209, EC 1.2.1.104). Catalysed by pyruvate dehydrogenase E1 component subunit alpha: A9D14_07910; pyruvate dehydrogenase E1 component subunit beta: A9D14_07905; dihydrolipoyl dehydrogenase: A9D14_04210, A9D14_07630; pyruvate dehydrogenase E2 component (dihydrolipoyllysine-residue acetyltransferase): A9D14_07640, A9D14_15190, A9D14_16600. Alternatively: 2 Reduced ferredoxin + Acetyl-CoA + CO2 + 2 H+ <=> 2 Oxidized ferredoxin + Pyruvate + CoA (R01196, EC 1.2.7.11). Catalysed by 2-oxoglutarate/2-oxoacid ferredoxin oxidoreductase subunit alpha: A9D14_02105; 2-oxoglutarate/2-oxoacid ferredoxin oxidoreductase subunit beta: A9D14_02110.
4) Enzyme N6-(dihydrolipoyl)lysine <=> Enzyme N6-(lipoyl)lysine. Enzyme N6-(dihydrolipoyl)lysine + NAD+ <=> Enzyme N6-(lipoyl)lysine + NADH + H+ (R07618, EC 1.8.1.4). Catalysed by dihydrolipoyl dehydrogenase: A9D14_04210, A9D14_07630.

CAM (Crassulacean acid metabolism), dark (module M00168, complete in this genome):
1) Phosphoenolpyruvate + CO2 => Oxaloacetate. Orthophosphate + Oxaloacetate <=> H2O + Phosphoenolpyruvate + CO2 (R00345, EC 4.1.1.31). Catalysed by phosphoenolpyruvate carboxylase: A9D14_02795.
2) Oxaloacetate <=> (S)-Malate. (S)-Malate + NAD+ <=> Oxaloacetate + NADH + H+ (R00342, EC 1.1.1.37). Catalysed by malate dehydrogenase: A9D14_04230.

CAM (Crassulacean acid metabolism), light (module M00169, complete in this genome):
1) (S)-Malate <=> Pyruvate + CO2. (S)-Malate + NADP+ <=> Pyruvate + CO2 + NADPH + H+ (R00216, EC 1.1.1.40). Catalysed by malate dehydrogenase (oxaloacetate-decarboxylating)(NADP+): A9D14_12560.
2) Pyruvate <=> Phosphoenolpyruvate. ATP + Pyruvate + Orthophosphate <=> AMP + Phosphoenolpyruvate + Diphosphate (R00206, EC 2.7.9.1). Catalysed by pyruvate, orthophosphate dikinase: A9D14_06410.

Further reactions:
  Pyruvate <=> Phosphoenolpyruvate. ATP + Pyruvate + H2O <=> AMP + Phosphoenolpyruvate + Orthophosphate (R00199, EC 2.7.9.2). Catalysed by pyruvate, water dikinase: A9D14_19250.
  Phosphoenolpyruvate => Pyruvate. ATP + Pyruvate <=> ADP + Phosphoenolpyruvate (R00200, EC 2.7.1.40). Catalysed by pyruvate kinase: A9D14_00165.
  Acetyl phosphate => Acetate. Acetyl phosphate + H2O <=> Acetate + Orthophosphate (R00317, EC 3.6.1.7). Catalysed by acylphosphatase: A9D14_09850.
  Acetate <=> Acetyl-CoA. ATP + Acetate + CoA <=> ADP + Acetyl-CoA + Orthophosphate (R00229, EC 6.2.1.13). Catalysed by acetate---CoA ligase (ADP-forming): A9D14_16030.
  Acetate <=> Acetyl adenylate. ATP + Acetate <=> Diphosphate + Acetyl adenylate (R00316, EC 6.2.1.1). Catalysed by acetyl-CoA synthetase: A9D14_03200.
  Acetyl adenylate <=> Acetyl-CoA. Acetyl adenylate + CoA <=> AMP + Acetyl-CoA (R00236, EC 6.2.1.1). Catalysed by acetyl-CoA synthetase: A9D14_03200.
  Acetyl-CoA => Acetoacetyl-CoA. 2 Acetyl-CoA <=> CoA + Acetoacetyl-CoA (R00238, EC 2.3.1.16, 2.3.1.9). Catalysed by acetyl-CoA C-acetyltransferase: A9D14_10100, A9D14_15035, A9D14_16180, A9D14_16275, A9D14_17080, A9D14_16220.
  Acetyl-CoA => (S)-Malate. (S)-Malate + CoA <=> Acetyl-CoA + H2O + Glyoxylate (R00472, EC 2.3.3.9). Catalysed by malate synthase: A9D14_03165.
  Pyruvate => Acetate. Pyruvate + Ubiquinone + H2O <=> Acetate + Ubiquinol + CO2 (R03145, EC 1.2.5.1). Catalysed by pyruvate dehydrogenase (quinone): A9D14_07110, A9D14_18025.
  Acetyl-CoA => Malonyl-CoA. ATP + Acetyl-CoA + HCO3- <=> ADP + Orthophosphate + Malonyl-CoA (R00742, EC 6.4.1.2). Catalysed by acetyl-CoA carboxylase, biotin carboxylase subunit: A9D14_03120; acetyl-CoA carboxylase carboxyl transferase subunit alpha: A9D14_09755; acetyl-CoA carboxylase carboxyl transferase subunit beta: A9D14_04475; acetyl-CoA carboxylase biotin carboxyl carrier protein: A9D14_03125.
  Acetyl-CoA => alpha-Isopropylmalate. alpha-Isopropylmalate + CoA <=> Acetyl-CoA + 3-Methyl-2-oxobutanoic acid + H2O (R01213, EC 2.3.3.13). Catalysed by 2-isopropylmalate synthase: A9D14_06050.
  (R)-Lactate <=> Pyruvate. (R)-Lactate + NAD+ <=> Pyruvate + NADH + H+ (R00704, EC 1.1.1.28). Catalysed by D-lactate dehydrogenase: A9D14_03330, A9D14_19245.
  Oxaloacetate <=> Phosphoenolpyruvate. ATP + Oxaloacetate <=> ADP + Phosphoenolpyruvate + CO2 (R00341, EC 4.1.1.49). Catalysed by phosphoenolpyruvate carboxykinase (ATP): A9D14_01860.
  Phosphoenolpyruvate => Pyruvate. Nucleoside triphosphate + Pyruvate <=> NDP + Phosphoenolpyruvate (R02320, EC 2.7.1.40). Catalysed by pyruvate kinase: A9D14_00165.
  (S)-Malate <=> Fumarate. (S)-Malate <=> Fumarate + H2O (R01082, EC 4.2.1.2). Catalysed by fumarate hydratase, class I: A9D14_13415; fumarate hydratase, class II: A9D14_07045.
  Acetaldehyde <=> Acetyl-CoA. Acetaldehyde + CoA + NAD+ <=> Acetyl-CoA + NADH + H+ (R00228, EC 1.2.1.10). Catalysed by acetaldehyde dehydrogenase: A9D14_00960.
  Acetaldehyde <=> Acetate. Acetaldehyde + NAD+ + H2O <=> Acetate + NADH + H+ (R00710, EC 1.2.1.3). Catalysed by aldehyde dehydrogenase (NAD+): A9D14_14490.
  Ethanol <=> Acetaldehyde. Ethanol + NAD+ <=> Acetaldehyde + NADH + H+ (R00754, EC 1.1.1.1). Catalysed by S-(hydroxymethyl)glutathione dehydrogenase / alcohol dehydrogenase: A9D14_04645, A9D14_14430, A9D14_16190; alcohol dehydrogenase, propanol-preferring: A9D14_18690.
  (R)-S-Lactoylglutathione => (R)-Lactate. (R)-S-Lactoylglutathione + H2O <=> Glutathione + (R)-Lactate (R01736, EC 3.1.2.6). Catalysed by hydroxyacylglutathione hydrolase: A9D14_05520, A9D14_09420, A9D14_18055.
  (R)-S-Lactoylglutathione <=> Methylglyoxal. (R)-S-Lactoylglutathione <=> Glutathione + Methylglyoxal (R02530, EC 4.4.1.5). Catalysed by lactoylglutathione lyase: A9D14_02445, A9D14_09380.

Compounds on the reference map, across all species:
Pyruvate; Acetyl-CoA; Acetate; Oxaloacetate; Succinate; Formate; Thiamin diphosphate; Phosphoenolpyruvate; Malonyl-CoA; Acetaldehyde; Fumarate; (S)-Malate; (S)-Lactate; Acetyl phosphate; (R)-Lactate; Acetoacetyl-CoA; (S)-Lactaldehyde; Ethanol; Methylglyoxal; (R)-Lactaldehyde; (R)-2-Hydroxybutane-1,2,4-tricarboxylate; (R)-2-Ethylmalate; alpha-Isopropylmalate; Acetylenedicarboxylate; (R)-S-Lactoylglutathione; 2-Hydroxyethylenedicarboxylate; 2-(alpha-Hydroxyethyl)thiamine diphosphate; Acetyl adenylate; 2-Propylmalate; Enzyme N6-(lipoyl)lysine; Enzyme N6-(dihydrolipoyl)lysine; [Dihydrolipoyllysine-residue acetyltransferase] S-acetyldihydrolipoyllysine

Modules complete in this genome:
  CAM (Crassulacean acid metabolism), dark (M00168)
  Pyruvate oxidation, pyruvate => acetyl-CoA (M00307)
  CAM (Crassulacean acid metabolism), light (M00169)

Related pathways:
  Glycolysis / Gluconeogenesis; Citrate cycle (TCA cycle); Fatty acid biosynthesis; Alanine, aspartate and glutamate metabolism; Glycine, serine and threonine metabolism; Valine, leucine and isoleucine biosynthesis; Lysine biosynthesis; Glyoxylate and dicarboxylate metabolism; Propanoate metabolism; Butanoate metabolism; Nicotinate and nicotinamide metabolism
